methylhalides biosynthesis (plants)

Organism: Mimulus guttatus
Source: MguttatusCyc enzyme list, placed on PMN pathways by enzyme name (computationally predicted pathway/genome database)

Identifier: PWY-6730
Synonyms: biogenesis of methylhalides (plants)
Pathway class: Other Biosynthesis
Evidence in the reference record: computational

Summary (from the reference record of this pathway):
In recent years the destruction of the ozone layer due to the action of halogen radicals and its negative effects on earth has occupied scientific and popular imagination. Methyl halides from biogenic emissions are the main transporters of halogen radicals from the atmosphere to stratosphere. Of the halides, methyl chloride is the most abundant and is released from specific fungi and plants and by the burning of biomass. methyl bromide, which was extensively used as a soil fumigant and is known to strongly deplete stratospheric ozone, has been prohibited in recent times, but is produced by some marine organisms. methyl iodide has lesser half life that methyl chloride and methyl bromide but is known to affect the formation of marine aerosol formation and cloud condensation nuclei [PMID 10508052]. The anthropogenic, marine and terrestrial biogenic sources of halides are known [PMID 11791711, 10508052], but the mechanisms of biosynthesis are poorly understood. The enzymes involved are halide ion methyltransferase (HMT) and halide/thiol methyltransferase (HTMT). Several flowering plant families are involved in the formation of methyl halides [PMID 2371563, 7721844].

Steps:
1. S-adenosyl-L-methionine + chloride => S-adenosyl-L-homocysteine + methyl chloride (EC 2.1.1.165; RXN-11267)
   no enzyme is linked to this step in the database
2. S-adenosyl-L-methionine + iodide => S-adenosyl-L-homocysteine + methyl iodide (EC 2.1.1.165; RXN-11241)
   enzyme: halide ion methyltransferase, encoded by Migut.G00862
3. S-adenosyl-L-methionine + bromide => S-adenosyl-L-homocysteine + methyl bromide (EC 2.1.1.165; RXN-11268)
   no enzyme is linked to this step in the database
   follows step 1

Genes (1): Migut.G00862
